RNA processing > RNA 3'-end processing > mRNA polyadenylation > Cleavage Factor II (CF-IIm) complex > component Pcf11
Lactuca sativa, MapMan bin assignment (PLAZA 5.0)

Identifier: 16.3.1.5.2
Parent bin: RNA processing > RNA 3'-end processing > mRNA polyadenylation > Cleavage Factor II (CF-IIm) complex

Genes assigned to this bin (3):
- Lsat_1_v5_gn_2_21361
- Lsat_1_v5_gn_6_27120
- Lsat_1_v5_gn_7_17321
